Organism: Pisum sativum
Source: MapMan bin assignment (PLAZA 5.0)

Genes assigned to this bin (5):
Psat6g072480 Psat3g115760 Psat3g070360 Psat2g179920 Psat4g069120

MapMan bin: Vesicle trafficking > ER export trafficking > protein cargo receptor activities > membrane protein cargo receptor (CNIH)
Identifier: 22.1.2.2
Parent bin: Vesicle trafficking > ER export trafficking > protein cargo receptor activities
